2650157.13 (emmamglass/ProbioticsAndWomensHealth): Lipoic acid metabolism
Organism: Bacteroides zhangwenhongii
3 reactions and 3 genes.
The model file names no subsystems; reactions are grouped by the subsystem or pathway that their identifiers have in BiGG, VMH, KEGG or MetaCyc, so a group may be only a fragment of its pathway.
Gene identifiers with a prefix, such as bxy:BXY_15200, appear to be sequence matches in KEGG and can belong to other species.

- ATP + (R)-Lipoic acid => PPi + Lipoyl-AMP in the cytosol. ATP:lipoate adenylyltransferase (EC 2.7.7.63), encoded by bxy:BXY_15200.
- Lipoyl-AMP + Apoprotein <=> Protein N6-(lipoyl)lysine + AMP + 2 H+ in the cytosol. rxn07585 (EC 2.7.7.63), encoded by bxy:BXY_15200.
- Apoprotein + Octanoyl-ACP <=> Protein N6-(octanoyl)lysine + H+ + ACP in the cytosol. octanoyl-[acp]:protein N6-octanoyltransferase (EC 2.3.1.181), encoded by boa:Bovatus_00528 or pah:Poras_1205.